sulfoquinovosyl diacylglycerol biosynthesis

Organism: Tarenaya hassleriana
Source: SpiderflowerCyc enzyme list, placed on PMN pathways by enzyme name (computationally predicted pathway/genome database)

Steps:
1. UDP-α-D-glucose + sulfite + H+ => UDP-α-D-sulfoquinovopyranose + H2O (EC 3.13.1.1; RXN-1223)
   enzyme: UDP-sulfoquinovose synthase, encoded by LOC104818573
2. UDP-α-D-sulfoquinovopyranose + a 1,2-diacyl-sn-glycerol => a 1,2-diacyl-3-(6-sulfo-α-D-quinovosyl)-sn-glycerol + UDP + H+ (EC 2.4.1; RXN-1224)
   enzyme: sulfoquinovosyldiacylglycerol synthase, encoded by LOC104823284, LOC104827042

Genes (3): LOC104818573, LOC104823284, LOC104827042

Identifier: PWYQT-4427
Synonyms: SQDG biosynthesis
Pathway class: Fatty Acid and Lipid Biosynthesis
Evidence in the reference record: computational

Summary (from the reference record of this pathway):
Photosynthetic membranes, such as plant chloroplast membranes, need a certain amount of anionic lipids for their proper function. These anionic lipids can be either provided as phospholipids (i.e. phosphatidylglycerol) or sulfolipids (i.e. sulfoquinovosyldiacylglycerol or SQDG). SQDG is also classified as a glycolipid. However the characteristic structure of SQDG is the unique head group constituent sulfoquinovose, which is a derivative of glucose where 6-hydroxy is replaced by sulfonate. The synthesis of SQDG is not crucial under normal growth condition. It only becomes important when phosphate is limited[PMID 9465123]. Under such conditions, the increase of SQDG levels compensates the decrease of phospholipids and ensures a constant proportion of anionic lipids in chloroplast membranes [PMID 14675442].
